A KEGG organism pathway
Organism: Mycoplasmoides gallisepticum CA06_2006.052-5-2P (Prokaryotes > Bacteria > Mycoplasmatota > Mycoplasmoides)
Genes are placed on KEGG's reference pathway by orthology. The organism may not use every step.

[Reactions]
Nicotinate D-ribonucleotide <=> Deamino-NAD+. ATP + Nicotinate D-ribonucleotide <=> Diphosphate + Deamino-NAD+ (R03005, EC 2.7.7.18). Catalysed by nicotinate-nucleotide adenylyltransferase: nadD (HFMG06CAA_3226).
Nicotinate D-ribonucleoside <=> Nicotinate. Nicotinate D-ribonucleoside + Orthophosphate <=> Nicotinate + alpha-D-Ribose 1-phosphate + H+ (R02295, EC 2.4.2.1). Catalysed by purine-nucleoside phosphorylase: deoD (HFMG06CAA_4585).
Nicotinamide D-ribonucleotide <=> NAD+. ATP + Nicotinamide D-ribonucleotide <=> Diphosphate + NAD+ (R00137, EC 2.7.7.18). Catalysed by nicotinate-nucleotide adenylyltransferase: nadD.
NAD+ => NADP+. ATP + NAD+ <=> ADP + NADP+ (R00104, EC 2.7.1.23). Catalysed by NAD+ kinase: ppnK (HFMG06CAA_4276).
Nicotinamide D-ribonucleotide <=> Nicotinamide. Nicotinamide D-ribonucleotide + Diphosphate <=> Nicotinamide + 5-Phospho-alpha-D-ribose 1-diphosphate (R01271, EC 2.4.2.12). Catalysed by nicotinamide phosphoribosyltransferase: HFMG06CAA_4905.
Nicotinamide-beta-riboside <=> Nicotinamide. Nicotinamide-beta-riboside + Orthophosphate <=> Nicotinamide + alpha-D-Ribose 1-phosphate (R02294, EC 2.4.2.1). Catalysed by purine-nucleoside phosphorylase: deoD.

Name of this pathway: Nicotinate and nicotinamide metabolism - Mycoplasmoides gallisepticum CA06_2006.052-5-2P
KEGG pathway mgac00760
Class: Metabolism > Metabolism of cofactors and vitamins
